ecModel_batch_curated (Yeast-Species-GEMs, ec_Kluyveromyces_marxianus_GEM): Mitophagy - yeast
Organism: Kluyveromyces marxianus
16 reactions and 1 gene.

reaction | equation | compartment | EC | gene rule | PMID
PI 4-P 5-kinase (1-16:0, 2-16:1), nucleus | ATP + 1-phosphatidyl-1D-myo-inositol 4-phosphate (1-16:0, 2-16:1) → ADP + H+ + 1-phosphatidyl-1D-myo-inositol 4,5-bisphosphate (1-16:0, 2-16:1) | nucleus | 2.7.1.68 | MSS4 [W0TCL8_KLUMD] | -
PI 4-P 5-kinase (1-16:1, 2-16:1), nucleus | ATP + 1-phosphatidyl-1D-myo-inositol 4-phosphate (1-16:1, 2-16:1) → ADP + H+ + 1-phosphatidyl-1D-myo-inositol 4,5-bisphosphate (1-16:1, 2-16:1) | nucleus | 2.7.1.68 | MSS4 [W0TCL8_KLUMD] | -
PI 4-P 5-kinase (1-18:0, 2-16:1), nucleus | ATP + 1-phosphatidyl-1D-myo-inositol 4-phosphate (1-18:0, 2-16:1) → ADP + H+ + 1-phosphatidyl-1D-myo-inositol 4,5-bisphosphate (1-18:0, 2-16:1) | nucleus | 2.7.1.68 | MSS4 [W0TCL8_KLUMD] | -
PI 4-P 5-kinase (1-18:1, 2-16:1), nucleus | ATP + 1-phosphatidyl-1D-myo-inositol 4-phosphate (1-18:1, 2-16:1) → ADP + H+ + 1-phosphatidyl-1D-myo-inositol 4,5-bisphosphate (1-18:1, 2-16:1) | nucleus | 2.7.1.68 | MSS4 [W0TCL8_KLUMD] | -
PI 4-P 5-kinase (1-16:0, 2-18:1), nucleus | ATP + 1-phosphatidyl-1D-myo-inositol 4-phosphate (1-16:0, 2-18:1) → ADP + H+ + 1-phosphatidyl-1D-myo-inositol 4,5-bisphosphate (1-16:0, 2-18:1) | nucleus | 2.7.1.68 | MSS4 [W0TCL8_KLUMD] | -
PI 4-P 5-kinase (1-16:1, 2-18:1), nucleus | ATP + 1-phosphatidyl-1D-myo-inositol 4-phosphate (1-16:1, 2-18:1) → ADP + H+ + 1-phosphatidyl-1D-myo-inositol 4,5-bisphosphate (1-16:1, 2-18:1) | nucleus | 2.7.1.68 | MSS4 [W0TCL8_KLUMD] | -
PI 4-P 5-kinase (1-18:0, 2-18:1), nucleus | ATP + 1-phosphatidyl-1D-myo-inositol 4-phosphate (1-18:0, 2-18:1) → ADP + H+ + 1-phosphatidyl-1D-myo-inositol 4,5-bisphosphate (1-18:0, 2-18:1) | nucleus | 2.7.1.68 | MSS4 [W0TCL8_KLUMD] | -
PI 4-P 5-kinase (1-18:1, 2-18:1), nucleus | ATP + 1-phosphatidyl-1D-myo-inositol 4-phosphate (1-18:1, 2-18:1) → ADP + H+ + 1-phosphatidyl-1D-myo-inositol 4,5-bisphosphate (1-18:1, 2-18:1) | nucleus | 2.7.1.68 | MSS4 [W0TCL8_KLUMD] | -
PI 4-P 5-kinase (1-16:0, 2-16:1), cell envelope | ATP + 1-phosphatidyl-1D-myo-inositol 4-phosphate (1-16:0, 2-16:1) → H+ + ADP + 1-phosphatidyl-1D-myo-inositol 4,5-bisphosphate (1-16:0, 2-16:1) | cell envelope | 2.7.1.68 | MSS4 [W0TCL8_KLUMD] | -
PI 4-P 5-kinase (1-16:1, 2-16:1), cell envelope | ATP + 1-phosphatidyl-1D-myo-inositol 4-phosphate (1-16:1, 2-16:1) → H+ + ADP + 1-phosphatidyl-1D-myo-inositol 4,5-bisphosphate (1-16:1, 2-16:1) | cell envelope | 2.7.1.68 | MSS4 [W0TCL8_KLUMD] | -
PI 4-P 5-kinase (1-18:0, 2-16:1), cell envelope | ATP + 1-phosphatidyl-1D-myo-inositol 4-phosphate (1-18:0, 2-16:1) → H+ + ADP + 1-phosphatidyl-1D-myo-inositol 4,5-bisphosphate (1-18:0, 2-16:1) | cell envelope | 2.7.1.68 | MSS4 [W0TCL8_KLUMD] | -
PI 4-P 5-kinase (1-18:1, 2-16:1), cell envelope | ATP + 1-phosphatidyl-1D-myo-inositol 4-phosphate (1-18:1, 2-16:1) → H+ + ADP + 1-phosphatidyl-1D-myo-inositol 4,5-bisphosphate (1-18:1, 2-16:1) | cell envelope | 2.7.1.68 | MSS4 [W0TCL8_KLUMD] | -
PI 4-P 5-kinase (1-16:0, 2-18:1), cell envelope | ATP + 1-phosphatidyl-1D-myo-inositol 4-phosphate (1-16:0, 2-18:1) → H+ + ADP + 1-phosphatidyl-1D-myo-inositol 4,5-bisphosphate (1-16:0, 2-18:1) | cell envelope | 2.7.1.68 | MSS4 [W0TCL8_KLUMD] | -
PI 4-P 5-kinase (1-16:1, 2-18:1), cell envelope | ATP + 1-phosphatidyl-1D-myo-inositol 4-phosphate (1-16:1, 2-18:1) → H+ + ADP + 1-phosphatidyl-1D-myo-inositol 4,5-bisphosphate (1-16:1, 2-18:1) | cell envelope | 2.7.1.68 | MSS4 [W0TCL8_KLUMD] | -
PI 4-P 5-kinase (1-18:0, 2-18:1), cell envelope | ATP + 1-phosphatidyl-1D-myo-inositol 4-phosphate (1-18:0, 2-18:1) → H+ + ADP + 1-phosphatidyl-1D-myo-inositol 4,5-bisphosphate (1-18:0, 2-18:1) | cell envelope | 2.7.1.68 | MSS4 [W0TCL8_KLUMD] | -
PI 4-P 5-kinase (1-18:1, 2-18:1), cell envelope | ATP + 1-phosphatidyl-1D-myo-inositol 4-phosphate (1-18:1, 2-18:1) → H+ + ADP + 1-phosphatidyl-1D-myo-inositol 4,5-bisphosphate (1-18:1, 2-18:1) | cell envelope | 2.7.1.68 | MSS4 [W0TCL8_KLUMD] | -